# Biosynthesis of unsaturated fatty acids - Halobacteriovorax sp. BALOs_7
KEGG pathway hax01040
Organism: Halobacteriovorax sp. BALOs_7 (Prokaryotes > Bacteria > Bdellovibrionota > Halobacteriovorax)
Projected from a reference pathway through KEGG orthologs, so not all of it need apply to this organism.
Class: Metabolism > Lipid metabolism

Reactions
Palmitoyl-CoA => Hexadecanoic acid. Palmitoyl-CoA + H2O <=> CoA + Hexadecanoic acid (R01274, EC 3.1.2.2, 3.1.2.-). Catalysed by acyl-CoA thioesterase I: tesA (BALOs_1034); acyl-CoA thioesterase: yciA (BALOs_1840).
Stearoyl-CoA => Oleoyl-CoA. Stearoyl-CoA + 2 Ferrocytochrome b5 + Oxygen + 2 H+ <=> Oleoyl-CoA + 2 Ferricytochrome b5 + 2 H2O (R02222, EC 1.14.19.1). Catalysed by stearoyl-CoA desaturase (Delta-9 desaturase): BALOs_1527.
Palmitoyl-CoA => Palmitoleoyl-CoA. Palmitoyl-CoA + 2 Ferrocytochrome b5 + Oxygen + 2 H+ <=> Palmitoleoyl-CoA + 2 Ferricytochrome b5 + 2 H2O (R12173, EC 1.14.19.1). Catalysed by stearoyl-CoA desaturase (Delta-9 desaturase): BALOs_1527.
